MapMan bin: Solute transport > carrier-mediated transport > DMT superfamily > solute transporter (UmamiT)
Species: Cucumis sativus
Database: MapMan bin assignment (MapMan store resource 536)
Identifier: 24.2.1.5
Parent bin: Solute transport > carrier-mediated transport > DMT superfamily

Genes assigned to this bin (46):
- csav3_1g004090
- csav3_1g015750
- csav3_1g029400
- csav3_1g037450
- csav3_2g007260
- csav3_2g007860
- csav3_2g011920
- csav3_2g011970
- csav3_2g012900
- csav3_2g013970
- csav3_2g018030
- csav3_2g018040
- csav3_2g029170
- csav3_3g002650
- csav3_3g039950
- csav3_3g039960
- csav3_3g039970
- csav3_3g039980
- csav3_3g042150
- csav3_3g042160
- csav3_3g042170
- csav3_3g045560
- csav3_4g024710
- csav3_4g027990
- csav3_4g028340
- csav3_4g029290
- csav3_5g001460
- csav3_5g004250
- csav3_5g006960
- csav3_5g007970
- csav3_5g026330
- csav3_5g026340
- csav3_5g026350
- csav3_5g026360
- csav3_5g029570
- csav3_5g031760
- csav3_5g037340
- csav3_5g037350
- csav3_6g005240
- csav3_6g041910
- csav3_6g041920
- csav3_6g041930
- csav3_6g041950
- csav3_6g041960
- csav3_6g041970
- csav3_6g041980
